D-alanine biosynthesis in Paraburkholderia lycopersici

Class: Amino-acid biosynthesis. Proteins placed by automatic annotation (unreviewed entries).

Sub-pathway: D-alanine from L-alanine
Step 1 of 1: alanine racemase (EC 5.1.1.1). Genes: SAMN05421548_103116 (A0A1G6HSX1), SAMN05421548_14028 (A0A1G7BMG2)
  L-alanine = D-alanine [RHEA:20249]
